One subsystem of 2060068.4 (emmamglass/ProbioticsAndWomensHealth), a genome-scale metabolic model of Chimaeribacter coloradensis: 12 reactions and 18 genes.
The model file names no subsystems; reactions are grouped by the subsystem or pathway that their identifiers have in BiGG, VMH, KEGG or MetaCyc, so a group may be only a fragment of its pathway.
Gene identifiers with a prefix, such as ddl:Desdi_2924, appear to be sequence matches in KEGG and can belong to other species.

reaction | equation | compartment | EC | gene rule | PMID
RXN-2962 | S-(Hydroxymethyl)glutathione + NAD ⇌ S-Formylglutathione + NADH + H+ | cytosol | 1.-.-.-, 1.1.1.284 | ddl:Desdi_2924 or smac:SMDB11_0823 or sli:Slin_4200 | -
S-FORMYLGLUTATHIONE-HYDROLASE-RXN | H2O + S-Formylglutathione ⇌ GSH + Formate + H+ | cytosol | 3.1.2.12 | ppuj:E2566_08965 | -
Formate dehydrogenase (NADP+) | NADP + Formate → NADPH + CO2 | cytosol | 1.17.1.10, 1.2.1.43 | gpi:GPICK_13835 or daf:Desaf_1699 | -
rxn07849 | Formylmethanofuran + H2O ⇌ Methanofuran + Formate | cytosol | 1.2.99.5 | afu:AF_0433 | -
Fructose-Bisphosphate Aldolase, Putative | Glycerone-phosphate + Glyceraldehyde3-phosphate ⇌ D-fructose-1,6-bisphosphate | cytosol | 4.1.2.13 | cmw:AFK63_02235 or sfg:AV650_24190 | -
Fructose-1,6-Bisphosphatase, Putative / D-Fructose-1,6-Bisphosphate 1-Phosphohydrolase, Putative / Fbpase, Putative | D-fructose-1,6-bisphosphate + H2O ⇌ D-fructose-6-phosphate + Phosphate | cytosol | 3.1.3.11 | sof:NCTC11214_01139 or ssur:ATE40_020250 | -
Phosphofructokinase | ATP + D-fructose-6-phosphate ⇌ ADP + H+ + D-fructose-1,6-bisphosphate | cytosol | 2.7.1.11 | sfw:WN53_07110 | -
(R)-2-phospho-3-sulfolactate phosphohydrolase | (2R)-Phosphosulfolactate + H2O → (2R)-3-Sulfolactate + Phosphate | cytosol | 3.1.3.71 | serm:CLM71_18135 | -
(2S)-Lactyl-2-Diphospho-5'-Guanosine:7,8-Didemethyl-8-Hydroxy-5-Deazariboflavin Lactylphosphotransferase | 7,8-didemethyl-8-hydroxy-5-deazariboflavin + lactyl-(2)-diphospho-(5')-guanosine → 10-[(2S,3S,4R)-5-{[(1S)-1-carboxylatoethyl phosphonato]oxy}-2,3,4-trihydroxypentyl]-8-hydroxy- 2,4-dioxo-2H,3H,4H,10H-pyrimido[4,5-b]quinolin-3-ide + H+ + GMP | cytosol | 2.7.8.28 | mew:MSWAN_0206 | -
Coenzyme B:coenzyme M:methanophenazine oxidoreductase | CoM-S-S-CoB + Dihydromethanophenazine ⇌ HTP + Methanophenazine + CoM | cytosol | 1.8.98.1 | mhaz:BHR79_08975 | -
5,10-methylenetetrahydromethanopterin:glycine hydroxymethyltransferase | H4MPT + L-Serine ⇌ 5,10-Methylenetetrahydromethanopterin + H2O + Glycine | cytosol | 2.1.2.-, 2.1.2.1 | aji:C0Z10_10315 or spe:Spro_3638 | -
L-glutamate:coenzyme gamma-F420-2 (ADP-forming) | Coenzyme F420 + ATP + L-Glutamate → 5-O-({[(2S)-1-{[(1S)-1-carboxylato-4-{[(1S)-1-carboxylato-4-{[(1S)-1,3-dicarboxylatopropyl]amino}-4-oxobutyl]amino}-4-oxobutyl]amino}-1-oxopropan-2-yl]oxy}phosphinato)-1-deoxy-1-(8-hydroxy-2,4-dioxo-2H-pyrimido[4,5-b]quinolin-3-id-10(4H)-yl)-D-ribitol + ADP + Phosphate + H+ | cytosol | 6.3.2.32 | fpl:Ferp_2172 | -

Subsystem: Methane metabolism